Organism: Arabidopsis thaliana
Source: MapMan bin assignment (MapMan store resource 532)

Genes assigned to this bin (1):
- AT3G27100 (transcription/mRNA export factor)

MapMan bin: RNA biosynthesis > RNA polymerase II-dependent transcription > transcription co-activation > SAGA complex > DUB histone deubiquitinating module > component SUS1/ENY2
Identifier: 15.3.4.3.2.3
Parent bin: RNA biosynthesis > RNA polymerase II-dependent transcription > transcription co-activation > SAGA complex > DUB histone deubiquitinating module
